Organism: Thellungiella parvula
Source: PlantRegMap
Method: promoter scan with the factor's binding motif, no further support

Genes with the motif in their promoter (82):
Tp1g20400 Tp6g34370 Tp6g38450 Tp2g24310 Tp1g23580 Tp5g30450 Tp7g26120 Tp3g00440 Tp3g24060 Tp1g00920 Tp5g00420 Tp6g38770 Tp6g30990 Tp2g29130 Tp7g29910 Tp6g00780 Tp2g09300 Tp7g24750 Tp1g15650 Tp5g24380 Tp3g00390 Tp2g07610 Tp2g06170 Tp7g14380 Tp1g27620
Tp1g12610 Tp1g27490 Tp1g00510 Tp2g23450 Tp2g06670 Tp2g03830 Tp3g14270 Tp6g24210 Tp1g21020 Tp5g02890 Tp5g25370 Tp5g26100 Tp2g30400 Tp4g24870 Tp5g07860 Tp2g27700 Tp6g13390 Tp1g22660 Tp5g14930 Tp4g12950 Tp4g12670 Tp3g33060 Tp6g13730 Tp6g38810 Tp4g22090
Tp5g12040 Tp1g03030 Tp3g33050 Tp5g26310 Tp2g03520 Tp7g21730 Tp6g28650 Tp7g16980 Tp5g04780 Tp6g30540 Tp2g10840 Tp5g33920 Tp3g28330 Tp2g09610 Tp5g33910 Tp1g26720 Tp6g39670 Tp7g23870 Tp5g32200 Tp1g37700 Tp3g14800 Tp7g32220 Tp1g03310 Tp4g04680 Tp3g10440
Tp2g04400 Tp4g22100 Tp6g01340 Tp5g26940 Tp3g06370 Tp4g12830 Tp1g19230

Regulon: Tp1g10880 targets
